Organism: Desulfurella amilsii. Proteins placed by automatic annotation (unreviewed entries).

Sub-pathway: malonyl-CoA from acetyl-CoA
Step 1 of 1: biotin carboxylase (EC 6.3.4.14). Genes: DESAMIL20_1110 (A0A1X4XVJ5)
  N(6)-biotinyl-L-lysyl-[protein] + hydrogencarbonate + ATP = N(6)-carboxybiotinyl-L-lysyl-[protein] + ADP + phosphate + H(+) [RHEA:13501]
Step 1 of 1: acetyl-CoA carboxytransferase (EC 2.1.3.15). Genes: accD (DESAMIL20_1698, A0A1X4XX94), accA (DESAMIL20_71, A0A1X4XZN8)
  N(6)-carboxybiotinyl-L-lysyl-[protein] + acetyl-CoA = N(6)-biotinyl-L-lysyl-[protein] + malonyl-CoA [RHEA:54728]

Not placed at a step:
Other members. Genes: DESAMIL20_1521 (A0A1X4XWS5)

Pathway: malonyl-CoA biosynthesis (lipid metabolism) in Desulfurella amilsii.
